A KEGG organism pathway
Organism: Otolemur garnettii (small-eared galago) (Eukaryotes > Animals > Mammals > Primates)
Projected from a reference pathway through KEGG orthologs, so not all of it need apply to this organism.

[Interactions and regulation (reference wiring, genes placed by orthology)]
  AGT activates AGTR1.
  AGTR1 indirectly activates TGFB2/TGFB3 and TGFB1.
  TGFB1 activates TGFBR2.
  TGFB2/TGFB3 activates TGFBR2.
  TGFBR1 phosphorylates SMAD2/SMAD3.
  SMAD2/SMAD3 activates SMAD4.
  Calcium cation activates PRKCA group (PRKCA, PRKCB, PRKCD, PRKCE, PRKCZ).
  PRKCA group indirectly activates MAPK1/MAPK3, MAPK14 group (MAPK14, MAPK13, MAPK11, MAPK12) and MAPK9/MAPK10/MAPK8 by phosphorylation.
  PRKCA group indirectly activates NOX1/CYBB/NOX4.
  MAPK14 group indirectly activates JUN and RELA/NFKB1.
  MAPK14 group indirectly activates SMAD2/SMAD3 by phosphorylation.
  JUN induces expression of TGFB1, AGER, VEGFA group (VEGFA, VEGFB, VEGFD, VEGFC), 100951799 [CCL2]/100952119 [CCL2], SERPINE1, SELE, VCAM1, ICAM1, MMP2, IL1A/IL1B, IL6, CXCL8, TNF, F3, EDN1 and THBD.
  RELA/NFKB1 induces expression of AGER, VEGFA group, 100951799 [CCL2]/100952119 [CCL2], SERPINE1, SELE, VCAM1, ICAM1, MMP2, IL1A/IL1B, IL6, CXCL8, TNF, F3, EDN1 and THBD.
  MAPK1/MAPK3 indirectly activates JUN and RELA/NFKB1.
  MAPK1/MAPK3 indirectly activates SMAD2/SMAD3 by phosphorylation.
  MAPK9/MAPK10/MAPK8 indirectly activates JUN and RELA/NFKB1.
  [Protein]-N(epsilon)-(carboxymethyl)lysine/[Protein]-N(epsilon)-(carboxyethyl)lysine/[Protein]-pyrraline activates AGER.
  AGER activates NOX1/CYBB/NOX4 and DIAPH1.
  AGER indirectly activates PLCD1 group (PLCD1, PLCD4, PLCD3, PLCB4, PLCB2, PLCB1, PLCB3, PLCG1, PLCG2, PLCE1) and PIK3CB group (PIK3CB, PIK3CD, PIK3CA, PIK3R1, PIK3R3, PIK3R2).
  AGER activates JAK2 by phosphorylation.
  PLCD1 group activates Diacylglycerol and D-myo-Inositol 1,4,5-trisphosphate.
  Diacylglycerol activates PRKCA group.
  DIAPH1 indirectly activates RAC1/CDC42/100947706 [CDC42].
  RAC1/CDC42/100947706 [CDC42] indirectly activates MAPK9/MAPK10/MAPK8 and MAPK14 group.
  PIK3CB group indirectly activates AKT1/AKT3/AKT2 and CASP3.
  AKT1/AKT3/AKT2 indirectly activates RELA/NFKB1.
  JAK2 activates STAT3, STAT1/STAT3 and STAT5A/100955743 [STAT5B] by phosphorylation.
  STAT3 induces expression of PIM1 and NFATC1.
  PIM1 indirectly activates NFATC1.
  STAT5A/100955743 [STAT5B] induces expression of CCND1.
  STAT1/STAT3 induces expression of COL1A1/COL1A2.
  HRAS/KRAS/NRAS indirectly activates MAPK1/MAPK3 and MAPK14 group.
  N-Acylsphingosine indirectly activates MAPK9/MAPK10/MAPK8 and MAPK14 group.
  MAPK14 group indirectly activates FOXO1 and BAX.
  MAPK14 group indirectly inhibits BCL2.
  BAX indirectly activates CASP3.
  BCL2 indirectly activates CASP3.
  MAPK9/MAPK10/MAPK8 indirectly activates FOXO1 and BAX.
  MAPK9/MAPK10/MAPK8 indirectly inhibits BCL2.
  NOS3 indirectly activates MAPK14 group and MAPK9/MAPK10/MAPK8.
  AGER indirectly activates PRKCB.
  PRKCB indirectly activates MAPK9/MAPK10/MAPK8.
  MAPK9/MAPK10/MAPK8 indirectly activates EGR1.

[Genes]
  PIK3CB (100947138): phosphatidylinositol 4,5-bisphosphate 3-kinase catalytic subunit beta isoform [K00922; EC 2.7.1.153]
  PIK3CD (100953367): phosphatidylinositol 4,5-bisphosphate 3-kinase catalytic subunit delta isoform [K00922; EC 2.7.1.153]
  PIK3CA (100954109): phosphatidylinositol 4,5-bisphosphate 3-kinase catalytic subunit alpha isoform [K00922; EC 2.7.1.153]
  PLCG1 (100948398): 1-phosphatidylinositol 4,5-bisphosphate phosphodiesterase gamma-1 isoform X2 [K01116; EC 3.1.4.11]
  MMP2 (100965003): 72 kDa type IV collagenase [K01398; EC 3.4.24.24]
  CDK4 (100960589): cyclin-dependent kinase 4 [K02089; EC 2.7.11.22]
  BAX (100957285): apoptosis regulator BAX [K02159]
  BCL2 (100955447): apoptosis regulator Bcl-2 [K02161]
  CASP3 (100961435): caspase-3 [K02187; EC 3.4.22.56]
  NFKB1 (100951061): nuclear factor NF-kappa-B p105 subunit isoform X1 [K02580]
  PIK3R1 (100949858): phosphatidylinositol 3-kinase regulatory subunit alpha isoform X1 [K02649]
  PIK3R3 (100952580): phosphatidylinositol 3-kinase regulatory subunit gamma isoform X2 [K02649]
  PIK3R2 (100956838): phosphatidylinositol 3-kinase regulatory subunit beta isoform X1 [K02649]
  PRKCA (100965377): protein kinase C alpha type [K02677; EC 2.7.11.13]
  HRAS (100951644): GTPase HRas isoform X1 [K02833]
  TNF (100963613): tumor necrosis factor [K03156]
  F3 (100944582): tissue factor [K03901]
  THBD (100951808): thrombomodulin [K03907]
  SERPINE1 (100961238): plasminogen activator inhibitor 1 [K03982]
  AGTR1 (100954924): type-1 angiotensin II receptor [K04166]
  MAPK1 (100951533): mitogen-activated protein kinase 1 [K04371; EC 2.7.11.24]
  MAPK3 (100957343): mitogen-activated protein kinase 3 [K04371; EC 2.7.11.24]
  IL1A (100961897): interleukin-1 alpha [K04383]
  TGFBR2 (100960821): TGF-beta receptor type-2 isoform X2 [K04388; EC 2.7.11.30]
  RAC1 (100951369): ras-related C3 botulinum toxin substrate 1 [K04392]
  100947706: cell division control protein 42 homolog [K04393]
  CDC42 (100950992): cell division control protein 42 homolog [K04393]
  MAPK9 (100957169): mitogen-activated protein kinase 9 isoform X1 [K04440; EC 2.7.11.24]
  MAPK10 (100960275): mitogen-activated protein kinase 10 isoform X1 [K04440; EC 2.7.11.24]
  MAPK8 (100967053): mitogen-activated protein kinase 8 isoform X1 [K04440; EC 2.7.11.24]
  MAPK14 (100956269): mitogen-activated protein kinase 14 isoform X1 [K04441; EC 2.7.11.24]
  MAPK13 (100957118): mitogen-activated protein kinase 13 [K04441; EC 2.7.11.24]
  MAPK11 (100963993): mitogen-activated protein kinase 11 isoform X2 [K04441; EC 2.7.11.24]
  MAPK12 (100964304): mitogen-activated protein kinase 12 [K04441; EC 2.7.11.24]
  NFATC1 (100940498): nuclear factor of activated T-cells, cytoplasmic 1 isoform X1 [K04446]
  JAK2 (100948875): tyrosine-protein kinase JAK2 isoform X1 [K04447; EC 2.7.10.2]
  JUN (100965098): transcription factor AP-1 [K04448]
  AKT1 (100945977): RAC-alpha serine/threonine-protein kinase [K04456; EC 2.7.11.1]
  AKT3 (100955276): RAC-gamma serine/threonine-protein kinase [K04456; EC 2.7.11.1]
  AKT2 (100959825): RAC-beta serine/threonine-protein kinase isoform X1 [K04456; EC 2.7.11.1]
  SMAD2 (100960336): mothers against decapentaplegic homolog 2 [K04500]
  SMAD4 (100955502): mothers against decapentaplegic homolog 4 [K04501]
  CCND1 (100958947): G1/S-specific cyclin-D1 [K04503]
  IL1B (100944877): interleukin-1 beta [K04519]
  TGFBR1 (100953115): TGF-beta receptor type-1 isoform X1 [K04674; EC 2.7.11.30]
  STAT3 (100958469): signal transducer and activator of transcription 3 isoform X1 [K04692]
  PIM1 (100947981): serine/threonine-protein kinase pim-1 [K04702; EC 2.7.11.1]
  RELA (100957990): transcription factor p65 isoform X3 [K04735]
  IL6 (100949231): LOW QUALITY PROTEIN: interleukin-6 [K05405]
  VEGFA (100960272): vascular endothelial growth factor A [K05448]
  VEGFD (100951253): vascular endothelial growth factor D [K05449]
  VEGFC (100967099): vascular endothelial growth factor C [K05449]
  FN1 (100948167): fibronectin isoform X2 [K05717]
  DIAPH1 (100950559): protein diaphanous homolog 1 [K05740]
  PLCD1 (100947599): 1-phosphatidylinositol 4,5-bisphosphate phosphodiesterase delta-1 isoform X1 [K05857; EC 3.1.4.11]
  PLCD4 (100950274): 1-phosphatidylinositol 4,5-bisphosphate phosphodiesterase delta-4 [K05857; EC 3.1.4.11]
  PLCD3 (100958789): 1-phosphatidylinositol 4,5-bisphosphate phosphodiesterase delta-3 [K05857; EC 3.1.4.11]
  PLCB4 (100951857): 1-phosphatidylinositol 4,5-bisphosphate phosphodiesterase beta-4 [K05858; EC 3.1.4.11]
  PLCB2 (100953462): 1-phosphatidylinositol 4,5-bisphosphate phosphodiesterase beta-2 isoform X2 [K05858; EC 3.1.4.11]
  PLCB1 (100966029): 1-phosphatidylinositol 4,5-bisphosphate phosphodiesterase beta-1 [K05858; EC 3.1.4.11]
  PLCB3 (100966182): 1-phosphatidylinositol 4,5-bisphosphate phosphodiesterase beta-3 isoform X2 [K05858; EC 3.1.4.11]
  PLCG2 (100948829): 1-phosphatidylinositol 4,5-bisphosphate phosphodiesterase gamma-2 [K05859; EC 3.1.4.11]
  PLCE1 (100947727): 1-phosphatidylinositol 4,5-bisphosphate phosphodiesterase epsilon-1 [K05860; EC 3.1.4.11]
  PRKCD (100951664): protein kinase C delta type isoform X1 [K06068; EC 2.7.11.13]
  COL1A1 (100951428): collagen alpha-1(I) chain [K06236]
  COL1A2 (100955384): collagen alpha-2(I) chain [K06236]
  COL4A6 (100945519): collagen alpha-6(IV) chain [K06237]
  COL4A1 (100945623): collagen alpha-1(IV) chain isoform X1 [K06237]
  COL4A5 (100945835): collagen alpha-5(IV) chain isoform X1 [K06237]
  COL4A2 (100950977): LOW QUALITY PROTEIN: collagen alpha-2(IV) chain [K06237]
  COL4A4 (100958142): collagen alpha-4(IV) chain [K06237]
  COL4A3 (100965274): collagen alpha-3(IV) chain [K06237]
  ICAM1 (100964084): intercellular adhesion molecule 1 [K06490]
  SELE (100956677): E-selectin [K06494]
  VCAM1 (100960332): vascular cell adhesion protein 1 isoform X1 [K06527]
  CDKN1B (100964179): cyclin-dependent kinase inhibitor 1B [K06624]
  FOXO1 (100960421): forkhead box protein O1 [K07201]
  KRAS (100953050): GTPase KRas isoform X3 [K07827]
  NRAS (100949583): GTPase NRas isoform X1 [K07828]
  NOX1 (100965865): NADPH oxidase 1 isoform X1 [K08008]
  EGR1 (100961896): early growth response protein 1 [K09203]
  AGT (100944302): angiotensinogen [K09821]
  CXCL8 (111725388): interleukin-8 [K10030]
  STAT1 (100956762): signal transducer and activator of transcription 1-alpha/beta [K11220]
  STAT5A (100958999): signal transducer and activator of transcription 5A [K11223]
  100955743: signal transducer and activator of transcription 5B [K11224]
  NOS3 (100956703): nitric oxide synthase, endothelial [K13242; EC 1.14.13.39]
  TGFB1 (100949640): transforming growth factor beta-1 isoform X2 [K13375]
  TGFB2 (100956747): transforming growth factor beta-2 isoform X2 [K13376]
  TGFB3 (100955213): transforming growth factor beta-3 [K13377]
  100951799: C-C motif chemokine 2 [K14624]
  100952119: C-C motif chemokine 2 [K14624]
  EDN1 (100961421): endothelin-1 [K16366]
  VEGFB (100965129): vascular endothelial growth factor B isoform X1 [K16858]
  PRKCE (100943756): protein kinase C epsilon type [K18050; EC 2.7.11.13]
  PRKCZ (100965310): protein kinase C zeta type isoform X1 [K18952; EC 2.7.11.13]
  PRKCB (100943579): protein kinase C beta type isoform X2 [K19662; EC 2.7.11.13]
  COL3A1 (100957072): collagen alpha-1(III) chain [K19720]
  AGER (100955543): advanced glycosylation end product-specific receptor [K19722]
  CYBB (100951499): cytochrome b-245 heavy chain [K21421; EC 1.-.-.-]
  NOX4 (100962400): NADPH oxidase 4 isoform X1 [K21423; EC 1.6.3.-]
  SMAD3 (100962223): mothers against decapentaplegic homolog 3 [K23605]

Name of this pathway: AGE-RAGE signaling pathway in diabetic complications - Otolemur garnettii (small-eared galago)
KEGG pathway oga04933
Class: Human Diseases > Endocrine and metabolic disease
